Organism: Mus musculus (translated from human by orthology)
Evidence: text mining, prediction, high-throughput screens or automatic expansion of pathway diagrams; not curated as such by hand

Text-mined or predicted regulation:
- Egr2 (E3 SUMO-protein ligase EGR2) induces transcription of [this gene product] [ExTRI; PMID 23129747]
- Transcription factors without a cited paper, each regulates transcription of [this gene product]: Cebpa, Ctcf, Egr1, Foxa1, Spi1, Tal1, Tfap2c [PAZAR, DoRothEA confidence D]; Elk1 [ReMap, DoRothEA confidence D]; Ets1 [HOCOMOCO, PAZAR, DoRothEA confidence C]; Tp53 [ARACNe-GTEx, PAZAR, DoRothEA confidence D]

Target: Dguok
Identifier: Q9QX60
Protein name: Deoxyguanosine kinase, mitochondrial